# Slc46a1
Organism: Mus musculus (translated from human by orthology)
Identifier: Q6PEM8
Protein name: Proton-coupled folate transporter

Regulation collected from pathway and interaction resources:
- Cdx2 (Homeobox protein CDX-2) induces transcription of Slc46a1 [ExTRI, NTNU.Curated; PMID 23313509]
- Cebpa (CCAAT/enhancer-binding protein alpha) induces transcription of Slc46a1 [ExTRI, NTNU.Curated, PAZAR, DoRothEA confidence D; PMID 23313509]
- Klf4 (Krueppel-like factor 4) induces transcription of Slc46a1 [NTNU.Curated; PMID 23313509]
- Nrf1 (Nuclear respiratory factor 1) induces transcription of Slc46a1 [ExTRI, SIGNOR, TRRUST, DoRothEA confidence D; PMID 20724482]